2-deoxy-D-ribose 1-phosphate degradation in Chitinophaga japonensis

Class: Carbohydrate degradation. Proteins placed by automatic annotation (unreviewed entries).

Sub-pathway: D-glyceraldehyde 3-phosphate and acetaldehyde from 2-deoxy-alpha-D-ribose 1-phosphate
Step 2 of 2: deoxyribose-phosphate aldolase (EC 4.1.2.4). Genes: deoC (LX66_0471, A0A562TC68)
  2-deoxy-D-ribose 5-phosphate = D-glyceraldehyde 3-phosphate + acetaldehyde [RHEA:12821]
